Pathway: Homologous recombination - Qipengyuania xiapuensis
KEGG pathway qxi03440
Organism: Qipengyuania xiapuensis (Prokaryotes > Bacteria > Alphaproteobacteria > Qipengyuania)
Projected from a reference pathway through KEGG orthologs, so not all of it need apply to this organism.
Only part of this genome's gene assignments is listed here.
Class: Genetic Information Processing > Replication and repair

Genes:
pnp (K3162_05190): polyribonucleotide nucleotidyltransferase [K00962; EC 2.7.7.8]
ruvC (K3162_06815): crossover junction endodeoxyribonuclease RuvC [K01159; EC 3.1.21.10]
dnaG (K3162_02030): DNA primase [K02316; EC 2.7.7.101]
polA (K3162_09580): DNA polymerase I [K02335; EC 2.7.7.7]
dnaE (K3162_00820): DNA polymerase III subunit alpha [K02337; EC 2.7.7.7]
dnaN (K3162_00505): DNA polymerase III subunit beta [K02338; EC 2.7.7.7]
K3162_12145: DNA polymerase III subunit chi [K02339; EC 2.7.7.7]
dnaQ (K3162_08380): DNA polymerase III subunit epsilon [K02342; EC 2.7.7.7]
ssb (K3162_11215): single-strand DNA-binding protein [K03111]
ruvB (K3162_09910): holliday junction DNA helicase RuvB [K03551; EC 5.6.2.4]
recA (K3162_02300): recombination protein RecA [K03553]
recF (K3162_12030): DNA replication and repair protein RecF [K03629]
recN (K3162_00610): DNA repair protein RecN (Recombination protein N) [K03631]
recQ (K3162_06990): ATP-dependent DNA helicase RecQ [K03654; EC 5.6.2.4]
recG (K3162_12935): ATP-dependent DNA helicase RecG [K03655; EC 5.6.2.4]
recJ (K3162_00010): single-stranded-DNA-specific exonuclease [K07462; EC 3.1.-.-]
addA (K3162_02860): ATP-dependent helicase/nuclease subunit A [K16898; EC 5.6.2.4, 3.1.-.-]
addB (K3162_02865): ATP-dependent helicase/nuclease subunit B [K16899; EC 5.6.2.4, 3.1.-.-]
